A KEGG organism pathway
Organism: Mucilaginibacter sp. cycad4 (Prokaryotes > Bacteria > Bacteroidota > Mucilaginibacter)
Genes are placed on KEGG's reference pathway by orthology. The organism may not use every step.

## Reactions
* 4-Methylbenzyl alcohol => p-Tolualdehyde. 4-Methylbenzyl alcohol + NAD+ <=> p-Tolualdehyde + NADH + H+ (R05282, EC 1.1.1.90). Catalysed by aryl-alcohol dehydrogenase: SNE26_24205.
* 2-Methylbenzyl alcohol => 2-Methylbenzaldehyde. 2-Methylbenzyl alcohol + NAD+ <=> 2-Methylbenzaldehyde + NADH + H+ (R05348, EC 1.1.1.90). Catalysed by aryl-alcohol dehydrogenase: SNE26_24205.
* 3-Methylbenzyl alcohol => 3-Methylbenzaldehyde. 3-Methylbenzyl alcohol + NAD+ <=> 3-Methylbenzaldehyde + NADH + H+ (R05347, EC 1.1.1.90). Catalysed by aryl-alcohol dehydrogenase: SNE26_24205.
* 4-Methylcatechol => 2-Hydroxy-5-methyl-cis,cis-muconic semialdehyde. 4-Methylcatechol + Oxygen <=> 2-Hydroxy-5-methyl-cis,cis-muconic semialdehyde (R05295, EC 1.13.11.2). Catalysed by catechol 2,3-dioxygenase: SNE26_00760.
* 2,3-Dihydroxytoluene => 2-Hydroxy-6-keto-2,4-heptadienoate. 2,3-Dihydroxytoluene + Oxygen <=> 2-Hydroxy-6-keto-2,4-heptadienoate (R04089, EC 1.13.11.2). Catalysed by catechol 2,3-dioxygenase: SNE26_00760.

This pathway is Xylene degradation - Mucilaginibacter sp. cycad4.
KEGG pathway muy00622
Class: Metabolism > Xenobiotics biodegradation and metabolism
